Heme A biosynthesis in Sphingobium psychrophilum

Class: Porphyrin-containing compound metabolism. Proteins placed by automatic annotation (unreviewed entries).

Sub-pathway: heme A from heme O
Step 1 of 1: heme a synthase (EC 1.17.99.9). Genes: ctaA (HHL08_05130, A0A7X9WTA4)
  Fe(II)-heme o + 2 A + H2O = Fe(II)-heme a + 2 AH2 [RHEA:63388]
